AMP biosynthesis via de novo pathway in Cupriavidus pauculus

Class: Purine metabolism. Proteins placed by automatic annotation (unreviewed entries).

Sub-pathway: AMP from IMP
Step 1 of 2: adenylosuccinate synthase (EC 6.3.4.4). Genes: purA (CYJ10_27410, A0A2N5C541), purA (EHF44_12245, A0A3G8H0W9), purA (FOB72_03980, A0A5P2H0C1), purA (FOB72_24355, A0A5P2HDP2)
  IMP + L-aspartate + GTP = N(6)-(1,2-dicarboxyethyl)-AMP + GDP + phosphate + 2 H(+) [RHEA:15753]
Step 2 of 2: adenylosuccinate lyase (EC 4.3.2.2). Genes: EHF44_08280 (A0A3G8GYX1)
  N(6)-(1,2-dicarboxyethyl)-AMP = fumarate + AMP [RHEA:16853]
  (2S)-2-[5-amino-1-(5-phospho-beta-D-ribosyl)imidazole-4-carboxamido]succinate = 5-amino-1-(5-phospho-beta-D-ribosyl)imidazole-4-carboxamide + fumarate [RHEA:23920]
Step 2 of 2: adenylosuccinate lyase (EC 4.3.2.2). Genes: CYJ10_06645 (A0A2N5CGP7), purB (FOB72_00485, A0A5P2GYR0)
  (2S)-2-[5-amino-1-(5-phospho-beta-D-ribosyl)imidazole-4-carboxamido]succinate = 5-amino-1-(5-phospho-beta-D-ribosyl)imidazole-4-carboxamide + fumarate [RHEA:23920]
  N(6)-(1,2-dicarboxyethyl)-AMP = fumarate + AMP [RHEA:16853]

Not placed at a step:
Other members. Genes: purB (CYJ10_08550, A0A2N5CE46), FOB72_06865 (A0A5P2H2P6)
